Propanoate degradation in Saccharomonospora viridis DSM 43017

Class: Organic acid metabolism. Proteins placed by automatic annotation (unreviewed entries).

Member: aconitate hydratase (EC 4.2.1.3). Genes: Svir_22420 (C7MXH1)
  citrate = D-threo-isocitrate [RHEA:10336]
Member: 3-isopropylmalate dehydratase (EC 4.2.1.33). Genes: leuC (Svir_09060, C7MXF5)
  (2R,3S)-3-isopropylmalate = (2S)-2-isopropylmalate [RHEA:32287]
